EMBL GEMs Marinobacterium georgiense DSM 11526: Pyruvate metabolism
Organism: Marinobacterium georgiense DSM 11526
12 reactions and 16 genes.
The model file names no subsystems; reactions are grouped by the subsystem or pathway that their identifiers have in BiGG, VMH, KEGG or MetaCyc, so a group may be only a fragment of its pathway.

1. Acetate kinase (ACKr), EC 2.7.2.15
   Acetate + ATP <=> Acetyl phosphate + ADP  (cytosol)
   Genes: WP_091825290.1

2. Phosphotransacetylase (PTAr), EC 2.3.1.8
   Acetyl-CoA + Phosphate <=> Acetyl phosphate + CoA  (cytosol)
   Genes: WP_091825777.1

3. Acetyl-CoA synthetase (ACS), EC 6.2.1.1
   Acetate + ATP + CoA => Acetyl-CoA + AMP + Diphosphate  (cytosol)
   Genes: WP_091822473.1 or WP_091824278.1

4. Acetaldehyde dehydrogenase (acetylating) (ACALD), EC 1.2.1.10
   Acetaldehyde + CoA + NAD+ <=> Acetyl-CoA + H+ + NADH  (cytosol)
   Genes: WP_091821858.1 or WP_091828144.1

5. Succinyl-CoA:acetate CoA transferase (SUCOAACTr), EC 2.8.3.18
   Acetate + Succinyl-CoA <=> Acetyl-CoA + Succinate  (cytosol)
   Genes: WP_091827288.1

6. Alcohol dehydrogenase (ethanol) (ALCD2x), EC 1.1.1.71
   Ethanol + NAD+ <=> Acetaldehyde + H+ + NADH  (cytosol)
   Genes: WP_091823869.1 or WP_091825835.1 or WP_091826324.1

7. Aldose reductase (acetol) (ALR3)
   Acetol + H+ + NADPH => (S)-Propane-1,2-diol + NADP+  (cytosol)

8. (S)-Malate:(acceptor) oxidoreductase (DMALRED), EC 1.1.5.4
   FAD + L-Malate => FADH2 + Oxaloacetate  (cytosol)
   Genes: WP_091823692.1

9. Oxaloacetate decarboxylase (OAADC), EC 4.1.1.3
   H+ + Oxaloacetate => CO2 + Pyruvate  (cytosol)
   Genes: WP_091828123.1 and WP_091828124.1 and WP_091828125.1

10. Pyruvate flavodoxin oxidoreductase (PFOR), EC 1.2.7.-, 1.2.7.1
   CoA + H+ + Pyruvate + Flavodoxin (oxidized) - obsolete => Acetyl-CoA + CO2 + Flavodoxin (reduced) - obsolete  (cytosol)
   Genes: WP_091827352.1 and WP_091827830.1

11. Pyruvate synthase (POR5)
   CoA + 2 Flavodoxin semi oxidized + Pyruvate => Acetyl-CoA + CO2 + 2 Flavodoxin reduced + H+  (cytosol)
   Genes: WP_091827352.1 or (WP_091827352.1 and WP_091827830.1)

12. D-Lactaldehyde NAD+ oxidoreductase (glutathione-formylating) (LALDO)
   Reduced glutathione + D-Lactaldehyde + NAD+ <=> H+ + (R)-S-Lactoylglutathione + NADH  (cytosol)
   Genes: WP_091825835.1